Prephenate biosynthesis in Shewanella denitrificans OS217

Class: Metabolic intermediate biosynthesis. Proteins placed by automatic annotation (unreviewed entries).

Other members. Genes: Sden_2749 (Q12KJ8)
